Co-factor and vitamine metabolism
Eucalyptus grandis, MapMan bin assignment (MapMan 3, Phytozome 201)

Identifier: 18.1004
Parent bin: Co-factor and vitamine metabolism

Genes assigned to this bin (1):
- nadh
